Organism: Maribellus comscasis. Proteins placed by automatic annotation (unreviewed entries).

Sub-pathway: IMP from hypoxanthine
Step 1 of 1: hypoxanthine phosphoribosyltransferase (EC 2.4.2.8). Genes: hpt (GM418_16005, A0A6I6JY27)
  GMP + diphosphate = guanine + 5-phospho-alpha-D-ribose 1-diphosphate [RHEA:25424]
  IMP + diphosphate = hypoxanthine + 5-phospho-alpha-D-ribose 1-diphosphate [RHEA:17973]

Pathway: IMP biosynthesis via salvage pathway (purine metabolism) in Maribellus comscasis.
